Pathway: Pentose phosphate pathway - Malassezia restricta
KEGG pathway mrt00030
Organism: Malassezia restricta (Eukaryotes > Fungi > Basidiomycetes > Malasseziomycetes)
Derived from the reference map by orthology, which does not show that the pathway is active here.
Class: Metabolism > Carbohydrate metabolism

The pentose phosphate pathway is a process of glucose turnover that produces NADPH as reducing equivalents and pentoses as essential parts of nucleotides. There are two different phases in the pathway. One is irreversible oxidative phase in which glucose-6P is converted to ribulose-5P by oxidative decarboxylation, and NADPH is generated. The other is reversible non-oxidative phase in which phosphorylated sugars are interconverted to generate xylulose-5P, ribulose-5P, and ribose-5P. Phosphoribosyl pyrophosphate (PRPP) formed from ribose-5P is an activated compound used in the biosynthesis of histidine and purine/pyrimidine nucleotides. This pathway map also shows the Entner-Doudoroff pathway where 6-P-gluconate is dehydrated and then cleaved into pyruvate and glyceraldehyde-3P.

Pentose phosphate pathway (Pentose phosphate cycle) (module M00004, complete in this genome):
1) beta-D-Glucose 6-phosphate => D-Glucono-1,5-lactone 6-phosphate. beta-D-Glucose 6-phosphate + NADP+ <=> D-Glucono-1,5-lactone 6-phosphate + NADPH + H+ (R02736, EC 1.1.1.363, 1.1.1.49). Catalysed by glucose-6-phosphate 1-dehydrogenase: MRET_2160. Alternatively: beta-D-Glucose 6-phosphate + NAD+ <=> D-Glucono-1,5-lactone 6-phosphate + NADH + H+ (R10907, EC 1.1.1.363). Catalysed by glucose-6-phosphate 1-dehydrogenase: MRET_2160.
2) D-Glucono-1,5-lactone 6-phosphate => 6-Phospho-D-gluconate. D-Glucono-1,5-lactone 6-phosphate + H2O <=> 6-Phospho-D-gluconate (R02035, EC 3.1.1.31). Catalysed by 6-phosphogluconolactonase: MRET_1573.
3) 6-Phospho-D-gluconate => D-Ribulose 5-phosphate. 6-Phospho-D-gluconate + NADP+ <=> D-Ribulose 5-phosphate + CO2 + NADPH + H+ (R01528, EC 1.1.1.44). Catalysed by 6-phosphogluconate dehydrogenase: MRET_2735. Alternatively: 6-Phospho-D-gluconate + NAD+ <=> D-Ribulose 5-phosphate + CO2 + NADH + H+ (R10221, EC 1.1.1.343). Catalysed by 6-phosphogluconate dehydrogenase: MRET_2735.
4) D-Ribulose 5-phosphate <=> D-Xylulose 5-phosphate (R01529, EC 5.1.3.1). Catalysed by ribulose-phosphate 3-epimerase: MRET_1948.
5) From the product of step 3: D-Ribulose 5-phosphate <=> D-Ribose 5-phosphate. D-Ribose 5-phosphate <=> D-Ribulose 5-phosphate (R01056, EC 5.3.1.6). Catalysed by ribose 5-phosphate isomerase A: MRET_1386.
6) D-Ribose 5-phosphate + D-Xylulose 5-phosphate <=> Sedoheptulose 7-phosphate + D-Glyceraldehyde 3-phosphate. Sedoheptulose 7-phosphate + D-Glyceraldehyde 3-phosphate <=> D-Ribose 5-phosphate + D-Xylulose 5-phosphate (R01641, EC 2.2.1.1). Catalysed by transketolase: MRET_3062.
7) Sedoheptulose 7-phosphate + D-Glyceraldehyde 3-phosphate <=> D-Erythrose 4-phosphate + D-Fructose 6-phosphate (R08575, EC 2.2.1.2). Catalysed by transaldolase: MRET_3752.
8) D-Erythrose 4-phosphate + D-Xylulose 5-phosphate <=> D-Fructose 6-phosphate + D-Glyceraldehyde 3-phosphate. D-Fructose 6-phosphate + D-Glyceraldehyde 3-phosphate <=> D-Erythrose 4-phosphate + D-Xylulose 5-phosphate (R01067, EC 2.2.1.1). Catalysed by transketolase: MRET_3062.
9) D-Fructose 6-phosphate <=> alpha-D-Glucose 6-phosphate. alpha-D-Glucose 6-phosphate <=> D-Fructose 6-phosphate (R13199, EC 5.3.1.9). Catalysed by glucose-6-phosphate isomerase: MRET_2338.
10) alpha-D-Glucose 6-phosphate <=> beta-D-Glucose 6-phosphate (R02739, EC 5.3.1.9). Catalysed by glucose-6-phosphate isomerase: MRET_2338.

Formaldehyde assimilation, ribulose monophosphate pathway (module M00345, partly present):
1) D-Ribulose 5-phosphate + Formaldehyde <=> D-arabino-Hex-3-ulose 6-phosphate. Reaction R05338. No gene is listed for this step.
2) D-arabino-Hex-3-ulose 6-phosphate <=> D-Fructose 6-phosphate. Reaction R05339. No gene is listed for this step.
3) D-Fructose 6-phosphate => D-Fructose 1,6-bisphosphate. ATP + D-Fructose 6-phosphate <=> ADP + D-Fructose 1,6-bisphosphate (R00756, EC 2.7.1.11). Catalysed by 6-phosphofructokinase 1: MRET_0018.
4) D-Fructose 1,6-bisphosphate <=> D-Glyceraldehyde 3-phosphate. D-Fructose 1,6-bisphosphate <=> Glycerone phosphate + D-Glyceraldehyde 3-phosphate (R01068, EC 4.1.2.13). Catalysed by fructose-bisphosphate aldolase, class II: MRET_0291.

Further reactions:
- D-Ribose 5-phosphate <=> 5-Phospho-alpha-D-ribose 1-diphosphate. ATP + D-Ribose 5-phosphate <=> AMP + 5-Phospho-alpha-D-ribose 1-diphosphate (R01049, EC 2.7.6.1). Catalysed by ribose-phosphate pyrophosphokinase: MRET_3552, MRET_3974.
- D-Fructose 1,6-bisphosphate => D-Fructose 6-phosphate. D-Fructose 1,6-bisphosphate + H2O <=> D-Fructose 6-phosphate + Orthophosphate (R00762, EC 3.1.3.11). Catalysed by fructose-1,6-bisphosphatase I: MRET_0966.
- alpha-D-Glucose 6-phosphate <=> beta-D-Fructose 6-phosphate (R02740, EC 5.3.1.9). Catalysed by glucose-6-phosphate isomerase: MRET_2338.
- D-Ribose <=> D-Ribose 5-phosphate. ATP + D-Ribose <=> ADP + D-Ribose 5-phosphate (R01051, EC 2.7.1.15). Catalysed by ribokinase: MRET_3701.
- alpha-D-Ribose 1-phosphate <=> D-Ribose 5-phosphate (R01057, EC 5.4.2.2). Catalysed by phosphoglucomutase: MRET_2989.
- Deoxyribose <=> 2-Deoxy-D-ribose 5-phosphate. 2-Deoxy-D-ribose 5-phosphate + ADP <=> Deoxyribose + ATP (R02750, EC 2.7.1.15). Catalysed by ribokinase: MRET_3701.

Modules complete in this genome:
- Pentose phosphate pathway (Pentose phosphate cycle) (M00004)
- PRPP biosynthesis, ribose-5P => PRPP (M00005)
- Pentose phosphate pathway, oxidative phase, glucose-6P => ribulose-5P (M00006)
- Pentose phosphate pathway, non-oxidative phase, fructose-6P => ribose-5P (M00007)
